Fatty acid beta-oxidation in Alloacidobacterium dinghuense

Class: Lipid metabolism. Proteins placed by automatic annotation (unreviewed entries).

Member: 3-hydroxyacyl-CoA dehydrogenase (EC 1.1.1.35). Genes: H7849_10965 (A0A7G8BP93)
  a (3S)-3-hydroxyacyl-CoA + NAD(+) = a 3-oxoacyl-CoA + NADH + H(+) [RHEA:22432]
